Carbohydrate-active enzymes of one genome, by CAZy family (locus or protein name [GenBank protein]).
Glycoside Hydrolases (GH) in 50 proteins; GlycosylTransferases (GT) in 41 proteins; Carbohydrate Esterases (CE) in 4 proteins; Auxiliary Activitys (AA) in 1 proteins; Carbohydrate-Binding Modules (CBM) in 17 proteins

GH1
  LJF99_11030 [UDQ56277.1]
GH3
  LJF99_04710 [UDQ59146.1]
GH4
  LJF99_13180 [UDQ56655.1]
GH9
  LJF99_07895 [UDQ59731.1]
GH13
  LJF99_07985 [UDQ59748.1]
  LJF99_09695 [UDQ60048.1]
  LJF99_20180 [UDQ57891.1]
  LJF99_20910 [UDQ58015.1]
  LJF99_10995 (TreC) [UDQ56272.1]
  LJF99_16145 [UDQ57168.1]
GH19+CBM5
  LJF99_02690 [UDQ58795.1]
GH20
  LJF99_06585 [UDQ59499.1]
  LJF99_07905 [UDQ59733.1]
  LJF99_06470 [UDQ59483.1]
GH23
  LJF99_03525 [UDQ58938.1]
  LJF99_22730 [UDQ60549.1]
  LJF99_09105 (fragment) [UDQ60318.1]
  LJF99_10865 (MltC) [UDQ60267.1]
  LJF99_04940 (MltF) [UDQ59188.1]
  LJF99_06320 [UDQ60300.1]
  LJF99_20905 [UDQ60399.1]
  LJF99_15530 [UDQ57059.1]
  LJF99_11480 [UDQ56359.1]
GH23+CBM50+CBM50+CBM50
  LJF99_06295 [UDQ59451.1]
GH24
  LJF99_05435 [UDQ60297.1]
  LJF99_03190 [UDQ58880.1]
GH42
  LJF99_03870 [UDQ59006.1]
GH53
  LJF99_03930 [UDQ59016.1]
  LJF99_03875 [UDQ59007.1]
  LJF99_03925 [UDQ59015.1]
GH73
  LJF99_22005 (FlgJ) [UDQ58213.1]
GH77
  LJF99_18230 (MalQ) [UDQ57544.1]
GH84
  LJF99_06835 [UDQ59543.1]
GH102
  LJF99_01805 (MltA) [UDQ58632.1]
GH103
  LJF99_02800 [UDQ58816.1]
  LJF99_06410 (MltB) [UDQ59472.1]
GH104
  LJF99_22405 [UDQ58283.1]
  LJF99_16855 [UDQ57296.1]
GHnc
  LJF99_23590 [UDQ60651.1]
  LJF99_17425 [UDQ57409.1]
  LJF99_17875 [UDQ57493.1]
  LJF99_02300 (MltG) [UDQ58721.1]
GT1
  LJF99_19570 [UDQ57779.1]
GT2
  LJF99_08945 (ArnC) [UDQ59923.1]
  LJF99_17440 [UDQ57412.1]
  LJF99_21745 [UDQ58168.1]
  LJF99_17460 (PgaC) [UDQ57415.1]
  LJF99_19005 [UDQ57679.1]
  LJF99_14270 [UDQ56844.1]
  LJF99_20520 [UDQ57946.1]
  LJF99_21775 (fragment) [UDQ58174.1]
GT4
  LJF99_06520 [UDQ59491.1]
  LJF99_21795 (fragment) [UDQ58178.1]
  LJF99_12945 [UDQ56615.1]
  LJF99_21790 [UDQ58177.1]
GT4+CE4
  LJF99_12940 [UDQ56614.1]
GT4+GT2
  LJF99_21705 [UDQ58162.1]
GT5
  LJF99_10940 (GlgA) [UDQ56266.1]
GT8
  LJF99_12620 [UDQ56559.1]
GT9
  LJF99_12925 [UDQ56611.1]
  LJF99_13935 [UDQ56785.1]
  LJF99_14265 [UDQ56843.1]
  LJF99_12920 [UDQ56610.1]
  LJF99_14275 (WaaF) [UDQ56845.1]
GT19
  LJF99_08115 (LpxB) [UDQ59770.1]
GT25
  LJF99_12930 [UDQ56612.1]
GT28
  LJF99_11425 (MurG) [UDQ56348.1]
GT30
  LJF99_14280 (WaaA) [UDQ56846.1]
GT35
  LJF99_03420 [UDQ58919.1]
GT51
  LJF99_02830 (MtgA) [UDQ58822.1]
  LJF99_05675 (PbpC) [UDQ59329.1]
  LJF99_18365 (MrcB) [UDQ57570.1]
  LJF99_20055 [UDQ57866.1]
GT83
  LJF99_08960 (ArnT) [UDQ59925.1]
GT84+GH189+GH94
  LJF99_08455 [UDQ59835.1]
GT104
  LJF99_19890 (EarP) [UDQ57837.1]
GT119
  LJF99_11430 (FtsW) [UDQ56349.1]
  LJF99_19755 (RodA) [UDQ57811.1]
GT121
  LJF99_12935 [UDQ56613.1]
GTnc
  LJF99_20510 [UDQ57944.1]
  LJF99_12665 (PseG) [UDQ56567.1]
  LJF99_21715 (fragment) [UDQ58164.1]
CE9
  LJF99_06485 (NagA) [UDQ59486.1]
CE11
  LJF99_11400 (LpxC) [UDQ56343.1]
CEnc
  LJF99_06515 [UDQ59490.1]
AA10+CBM73
  LJF99_17410 (GbpA) [UDQ57406.1]
CBM5+GH19+CBM73
  LJF99_09005 [UDQ60317.1]
CBM34+GH13
  LJF99_12595 (MalZ) [UDQ56555.1]
CBM41+CBM48+GH13
  LJF99_17535 (PulA) [UDQ57427.1]
CBM48+GH13
  LJF99_18240 (GlgX) [UDQ57546.1]
  LJF99_18235 (GlgB) [UDQ57545.1]
CBM50
  LJF99_09265 [UDQ59978.1]
  LJF99_14690 [UDQ56914.1]
CBM50+CBM50
  LJF99_09750 [UDQ60058.1]
CBM73+GH18+CBM5
  LJF99_18800 [UDQ60386.1]
CBMnc
  LJF99_17745 [UDQ57468.1]
  LJF99_13900 [UDQ56778.1]

Together, these records describe Aeromonas salmonicida subsp. salmonicida 890054.